Histidine metabolism in Anaerotignum neopropionicum DSM 3847
Subsystem of EMBL GEMs Anaerotignum neopropionicum DSM 3847, a genome-scale metabolic model of Anaerotignum neopropionicum DSM 3847. It holds 9 reactions and 9 genes.
The model file names no subsystems; reactions are grouped by the subsystem or pathway that their identifiers have in BiGG, VMH, KEGG or MetaCyc, so a group may be only a fragment of its pathway.

- 1-(5-Phosphoribosyl)-5-[(5-phosphoribosylamino)methylideneamino]imidazole-4-carboxamide <-> 5-[(5-phospho-1-deoxyribulos-1-ylamino)methylideneamino]-1-(5-phosphoribosyl)imidazole-4-carboxamide in the cytosol. 1-(5-phosphoribosyl)-5-[(5-phosphoribosylamino)methylideneamino)imidazole-4-carboxamide isomerase (EC 5.3.1.16), encoded by WP_066084664.1.
- L-Glutamine + 5-[(5-phospho-1-deoxyribulos-1-ylamino)methylideneamino]-1-(5-phosphoribosyl)imidazole-4-carboxamide -> 5-Amino-1-(5-Phospho-D-ribosyl)imidazole-4-carboxamide + D-erythro-1-(Imidazol-4-yl)glycerol 3-phosphate + L-Glutamate + H+ in the cytosol. Imidazole-glycerol-3-phosphate synthase (EC 4.1.3.-), encoded by WP_066084662.1 and WP_066084667.1.
- D-erythro-1-(Imidazol-4-yl)glycerol 3-phosphate -> H2O + 3-(Imidazol-4-yl)-2-oxopropyl phosphate in the cytosol. Imidazoleglycerol-phosphate dehydratase (EC 4.2.1.19), encoded by WP_066084659.1.
- L-Glutamate + 3-(Imidazol-4-yl)-2-oxopropyl phosphate -> 2-Oxoglutarate + L-Histidinol phosphate in the cytosol. Histidinol-phosphate transaminase (EC 2.6.1.9), encoded by WP_066084656.1.
- H2O + L-Histidinol phosphate -> L-Histidinol + Phosphate in the cytosol. Histidinol-phosphatase (EC 3.1.3.15), no gene assigned.
- H2O + L-Histidinol + 2 NAD+ -> 3 H+ + L-Histidine + 2 NADH in the cytosol. Histidinol dehydrogenase (EC 1.1.1.23), encoded by WP_066084653.1.
- ATP + Alpha-D-Ribose 5-phosphate <-> AMP + H+ + 5-Phospho-alpha-D-ribose 1-diphosphate in the cytosol. Phosphoribosylpyrophosphate synthetase (EC 2.7.6.1), encoded by WP_066090666.1.
- ATP + 5-Phospho-alpha-D-ribose 1-diphosphate -> Diphosphate + 1-(5-Phosphoribosyl)-ATP in the cytosol. ATP phosphoribosyltransferase (EC 2.4.2.17), encoded by WP_066084651.1.
- H2O + 1-(5-Phosphoribosyl)-ATP -> H+ + Diphosphate + 1-(5-Phosphoribosyl)-AMP in the cytosol. Phosphoribosyl-ATP pyrophosphatase (EC 3.6.1.31), encoded by WP_066084671.1.

Genes: WP_066084651.1, WP_066084653.1, WP_066084656.1, WP_066084662.1, WP_066084667.1, WP_066084659.1, WP_066084671.1, WP_066084664.1, WP_066090666.1